A KEGG organism pathway
Organism: Thalassospira xiamenensis (Prokaryotes > Bacteria > Alphaproteobacteria > Thalassospira)
Derived from the reference map by orthology, which does not show that the pathway is active here.

[Reactions]
* UDP-glucose <=> UDP-glucuronate. UDP-glucose + H2O + 2 NAD+ <=> UDP-glucuronate + 2 NADH + 2 H+ (R00286, EC 1.1.1.22). Catalysed by UDPglucose 6-dehydrogenase: TH3_12070.
* D-Xylulose <=> D-Xylulose 5-phosphate. ATP + D-Xylulose <=> ADP + D-Xylulose 5-phosphate (R01639, EC 2.7.1.17). Catalysed by xylulokinase: TH3_17675.
* D-Glucose 1-phosphate => UDP-glucose. UTP + D-Glucose 1-phosphate <=> Diphosphate + UDP-glucose (R00289, EC 2.7.7.9). Catalysed by UTP--glucose-1-phosphate uridylyltransferase: TH3_12075.
* D-Fructuronate <=> D-Mannonate. D-Mannonate + NAD+ <=> D-Fructuronate + NADH + H+ (R02454, EC 1.1.1.57). Catalysed by fructuronate reductase: TH3_02305.
* D-Mannonate <=> 2-Dehydro-3-deoxy-D-gluconate. D-Mannonate <=> 2-Dehydro-3-deoxy-D-gluconate + H2O (R05606, EC 4.2.1.8). Catalysed by mannonate dehydratase: TH3_02300.
* D-Xylose => D-Xylonolactone. D-Xylose + NAD+ <=> D-Xylonolactone + NADH + H+ (R01429, EC 1.1.1.175). Catalysed by D-xylose 1-dehydrogenase: TH3_13665, TH3_11335.
* 2,5-Dioxopentanoate => 2-Oxoglutarate. 2,5-Dioxopentanoate + NADP+ + H2O <=> 2-Oxoglutarate + NADPH + H+ (R00264, EC 1.2.1.26). Catalysed by 2,5-dioxopentanoate dehydrogenase: TH3_19410, TH3_13700.
* D-Xylulose <=> D-Lyxose (R01898, EC 5.3.1.15). Catalysed by D-lyxose ketol-isomerase: TH3_01170.
* 5-Dehydro-4-deoxy-D-glucuronate <=> (4S)-4,6-Dihydroxy-2,5-dioxohexanoate (R04383, EC 5.3.1.17). Catalysed by 4-deoxy-L-threo-5-hexosulose-uronate ketol-isomerase: TH3_14130.
* 2-Dehydro-3-deoxy-D-gluconate <=> (4S)-4,6-Dihydroxy-2,5-dioxohexanoate. 2-Dehydro-3-deoxy-D-gluconate + NAD+ <=> (4S)-4,6-Dihydroxy-2,5-dioxohexanoate + NADH + H+ (R01542, EC 1.1.1.127). Catalysed by 2-dehydro-3-deoxy-D-gluconate 5-dehydrogenase: TH3_14140.
* D-Ribulose 5-phosphate <=> D-Xylulose 5-phosphate (R01529, EC 5.1.3.1). Catalysed by ribulose-phosphate 3-epimerase: TH3_19180.
* D-Ribulose <=> D-Ribulose 5-phosphate. ATP + D-Ribulose <=> ADP + D-Ribulose 5-phosphate (R01526, EC 2.7.1.47). Catalysed by D-ribulokinase: TH3_13640.

Name of this pathway: Pentose and glucuronate interconversions - Thalassospira xiamenensis
KEGG pathway txi00040
Class: Metabolism > Carbohydrate metabolism
